Organism: Zea mays
Source: MapMan bin assignment (PLAZA 5.0)

Genes assigned to this bin (3):
- LOC100286153 (uncharacterized LOC100286153)
- LOC541714 (5-methyltetrahydropteroyltriglutamate--homocysteine methyltransferase 1)
- LOC541942 (uncharacterized LOC541942)

MapMan bin: Amino acid metabolism > biosynthesis > aspartate family > aspartate-derived amino acids > methionine > L-homocysteine S-methyltransferase activities > methyl-tetrahydrofolate-dependent methionine synthase
Identifier: 4.1.2.2.6.2.1
Parent bin: Amino acid metabolism > biosynthesis > aspartate family > aspartate-derived amino acids > methionine > L-homocysteine S-methyltransferase activities
